# Cell cycle organisation > cytokinesis > phragmoplast disassembly > Katanin ATP-dependent microtubule severing complex

Organism: Helianthus annuus
Source: MapMan bin assignment (PLAZA 5.0)

Cell cycle organisation > cytokinesis > phragmoplast disassembly > Katanin ATP-dependent microtubule severing complex > catalytic component (2):
- HanXRQChr04g0096391
- HanXRQChr14g0456001

Cell cycle organisation > cytokinesis > phragmoplast disassembly > Katanin ATP-dependent microtubule severing complex > regulatory component (3):
- HanXRQChr04g0125681
- HanXRQChr16g0517881
- HanXRQChr17g0541111

Identifier: 13.4.4.2
Parent bin: Cell cycle organisation > cytokinesis > phragmoplast disassembly
Child terms with annotated genes: Cell cycle organisation > cytokinesis > phragmoplast disassembly > Katanin ATP-dependent microtubule severing complex > catalytic component (2); Cell cycle organisation > cytokinesis > phragmoplast disassembly > Katanin ATP-dependent microtubule severing complex > regulatory component (3)
